Organism: Komagataeibacter saccharivorans. Proteins placed by automatic annotation (unreviewed entries).

Sub-pathway: cob(II)yrinate a,c-diamide from sirohydrochlorin (anaerobic route)
Step 6 of 10: cobalt-precorrin-5B (C(1))-methyltransferase (EC 2.1.1.195). Genes: cbiD (CD178_00954, A0A347WA59)
  Co-precorrin-5B + S-adenosyl-L-methionine = Co-precorrin-6A + S-adenosyl-L-homocysteine [RHEA:26285]
Step 10 of 10: cobyrinate a,c-diamide synthase (glutamine-hydrolyzing) (EC 6.3.5.11). Genes: cobB_2 (CD178_00955, A0A347WA60)
  cob(II)yrinate + 2 L-glutamine + 2 ATP + 2 H2O = cob(II)yrinate a,c diamide + 2 L-glutamate + 2 ADP + 2 phosphate + 2 H(+) [RHEA:26289]

Sub-pathway: adenosylcobalamin from cob(II)yrinate a,c-diamide
Step 2 of 7: corrinoid adenosyltransferase (EC 2.5.1.17). Genes: cobO (CD178_01759, A0A347WCC9), yvqK (CD178_01948, A0A347WCW6)
  2 cob(II)alamin + reduced [electron-transfer flavoprotein] + 2 ATP = 2 adenosylcob(III)alamin + 2 triphosphate + oxidized [electron-transfer flavoprotein] + 3 H(+) [RHEA:28671]
  2 cob(II)yrinate a,c diamide + reduced [electron-transfer flavoprotein] + 2 ATP = 2 adenosylcob(III)yrinate a,c-diamide + 2 triphosphate + oxidized [electron-transfer flavoprotein] + 3 H(+) [RHEA:11528]
Step 5 of 7: adenosylcobinamide-phosphate guanylyltransferase (EC 2.7.7.62); adenosylcobinamide kinase (EC 2.7.1.156). Genes: cobP (CD178_01758, A0A347WCC8)
  adenosylcob(III)inamide phosphate + GTP + H(+) = adenosylcob(III)inamide-GDP + diphosphate [RHEA:22712]
  adenosylcob(III)inamide + ATP = adenosylcob(III)inamide phosphate + ADP + H(+) [RHEA:15769]
  adenosylcob(III)inamide + GTP = adenosylcob(III)inamide phosphate + GDP + H(+) [RHEA:15765]
Step 7 of 7: adenosylcobinamide-GDP ribazoletransferase (EC 2.7.8.26). Genes: cobS_1 (CD178_01756, A0A347WCC6)
  alpha-ribazole + adenosylcob(III)inamide-GDP = adenosylcob(III)alamin + GMP + H(+) [RHEA:16049]
  alpha-ribazole 5'-phosphate + adenosylcob(III)inamide-GDP = adenosylcob(III)alamin 5'-phosphate + GMP + H(+) [RHEA:23560]

Not placed at a step:
Other members. Genes: cobH (CD178_00946, A0A347WA53), cobI (CD178_00947, A0A347WA54), cobK (CD178_00950, A0A347WA55), cobL (CD178_00951, A0A347WA56), cobM (CD178_00953, A0A347WA58), cobQ (CD178_01760, A0A347WCD0), cobD (CD178_01761, A0A347WCD1), cobQ (CD178_03193, A0A347WGE4)

Pathway: adenosylcobalamin biosynthesis (cofactor biosynthesis) in Komagataeibacter saccharivorans.
